Pentose phosphate pathway in Geodermatophilus nigrescens DSM 45408
Subsystem of EMBL GEMs Geodermatophilus nigrescens DSM 45408, a genome-scale metabolic model of Geodermatophilus nigrescens DSM 45408. It holds 9 reactions and 9 genes.
The model file names no subsystems; reactions are grouped by the subsystem or pathway that their identifiers have in BiGG, VMH, KEGG or MetaCyc, so a group may be only a fragment of its pathway.

1. Beta-D-Glucose-6-phosphate NADP+ 1-oxoreductase (G6PBDH), EC 1.1.1.49
   NADP+ + Beta D glucose 6 phosphate => 6-phospho-D-glucono-1,5-lactone + H+ + NADPH  (cytosol)
   Genes: WP_073418428.1

2. Glucose 6-phosphate dehydrogenase (G6PDH2r), EC 1.1.1.49
   D-Glucose 6-phosphate + NADP+ <=> 6-phospho-D-glucono-1,5-lactone + H+ + NADPH  (cytosol)
   Genes: WP_073418428.1 or WP_073420275.1

3. 6-phosphogluconolactonase (PGL), EC 3.1.1.31
   6-phospho-D-glucono-1,5-lactone + H2O => 6-Phospho-D-gluconate + H+  (cytosol)
   Genes: WP_083628669.1

4. Phosphogluconate dehydrogenase (GND), EC 1.1.1.44
   6-Phospho-D-gluconate + NADP+ => CO2 + NADPH + D-Ribulose 5-phosphate  (cytosol)
   Genes: WP_073419971.1 or WP_073422077.1

5. Ribulose 5-phosphate 3-epimerase (RPE), EC 5.1.3.1
   D-Ribulose 5-phosphate <=> D-Xylulose 5-phosphate  (cytosol)
   Genes: WP_083629010.1

6. Transketolase (TKT1), EC 2.2.1.1
   Alpha-D-Ribose 5-phosphate + D-Xylulose 5-phosphate <=> Glyceraldehyde 3-phosphate + Sedoheptulose 7-phosphate  (cytosol)
   Genes: WP_073420273.1

7. Transaldolase (TALA), EC 2.2.1.2
   Glyceraldehyde 3-phosphate + Sedoheptulose 7-phosphate <=> D-Erythrose 4-phosphate + D-Fructose 6-phosphate  (cytosol)
   Genes: WP_073420274.1

8. Transketolase (TKT2), EC 2.2.1.1
   D-Erythrose 4-phosphate + D-Xylulose 5-phosphate <=> D-Fructose 6-phosphate + Glyceraldehyde 3-phosphate  (cytosol)
   Genes: WP_073420273.1

9. Ribose-5-phosphate isomerase (RPI), EC 5.3.1.6
   Alpha-D-Ribose 5-phosphate <=> D-Ribulose 5-phosphate  (cytosol)
   Genes: WP_073419124.1